Organism: Desulfosporosinus metallidurans. Proteins placed by automatic annotation (unreviewed entries).

Sub-pathway: (S)-tetrahydrodipicolinate from L-aspartate
Step 1 of 4: aspartate kinase (EC 2.7.2.4). Genes: DSOL_4747 (A0A1Q8QI22)
  L-aspartate + ATP = 4-phospho-L-aspartate + ADP [RHEA:23776]
Step 2 of 4: aspartate-semialdehyde dehydrogenase (EC 1.2.1.11). Genes: asd (DSOL_4748, A0A1Q8QI54)
  L-aspartate 4-semialdehyde + phosphate + NADP(+) = 4-phospho-L-aspartate + NADPH + H(+) [RHEA:24284]
Step 3 of 4: 4-hydroxy-tetrahydrodipicolinate synthase (EC 4.3.3.7). Genes: dapA (DSOL_4746, A0A1Q8QI13)
  L-aspartate 4-semialdehyde + pyruvate = (2S,4S)-4-hydroxy-2,3,4,5-tetrahydrodipicolinate + H2O + H(+) [RHEA:34171]
Step 4 of 4: 4-hydroxy-tetrahydrodipicolinate reductase (EC 1.17.1.8). Genes: dapB (DSOL_4751, A0A1Q8QIA3)
  (S)-2,3,4,5-tetrahydrodipicolinate + NADP(+) + H2O = (2S,4S)-4-hydroxy-2,3,4,5-tetrahydrodipicolinate + NADPH + H(+) [RHEA:35331]
  (S)-2,3,4,5-tetrahydrodipicolinate + NAD(+) + H2O = (2S,4S)-4-hydroxy-2,3,4,5-tetrahydrodipicolinate + NADH + H(+) [RHEA:35323]

Sub-pathway: LL-2,6-diaminopimelate from (S)-tetrahydrodipicolinate (aminotransferase route)
Step 1 of 1: LL-diaminopimelate aminotransferase (EC 2.6.1.83). Genes: dapL (DSOL_0618, A0A1Q8R178)
  (2S,6S)-2,6-diaminopimelate + 2-oxoglutarate = (S)-2,3,4,5-tetrahydrodipicolinate + L-glutamate + H2O + H(+) [RHEA:23988]

Sub-pathway: DL-2,6-diaminopimelate from LL-2,6-diaminopimelate
Step 1 of 1: diaminopimelate epimerase (EC 5.1.1.7). Genes: dapF (DSOL_0619, A0A1Q8R179)
  (2S,6S)-2,6-diaminopimelate = meso-2,6-diaminopimelate [RHEA:15393]

Sub-pathway: L-lysine from DL-2,6-diaminopimelate
Step 1 of 1: diaminopimelate decarboxylase (EC 4.1.1.20). Genes: lysA (DSOL_4402, A0A1Q8QKD4)
  meso-2,6-diaminopimelate + H(+) = L-lysine + CO2 [RHEA:15101]

Pathway: L-lysine biosynthesis via DAP pathway (amino-acid biosynthesis) in Desulfosporosinus metallidurans.
